EMBL GEMs Novosphingobium fuchskuhlense FNE08 7: Sulfur metabolism
Organism: Novosphingobium fuchskuhlense FNE08 7
3 reactions and 3 genes.
The model file names no subsystems; reactions are grouped by the subsystem or pathway that their identifiers have in BiGG, VMH, KEGG or MetaCyc, so a group may be only a fragment of its pathway.

- Aminoacetaldehyde + H2O + NAD+ => Glycine + 2 H+ + NADH in the cytosol. Aminoacetaldehyde oxidation, encoded by WP_067912398.1.
- 3 H2O + 3 NADP+ + Methanethiol <=> 4 H+ + Methanesulfonate + 3 NADPH in the cytosol. Metanesulfonate reductase  NADPH2 (EC 1.8.2.2), no gene assigned.
- 5 H+ + 3 NADPH + Sulfite => 3 H2O + Hydrogen sulfide + 3 NADP+ in the cytosol. Sulfite reductase (NADPH2) (EC 1.8.1.2), encoded by WP_067911919.1 and WP_067912987.1.

Genes: WP_067912398.1, WP_067911919.1, WP_067912987.1